GA12 biosynthesis

Organism: Solanum tuberosum
Source: Plant Reactome R-STU-1119557; GO: gibberellin 12 biosynthetic process (GO:0033470)

Inferred computationally, by protein orthology, from the curated rice pathway; names of forms and residue numbers follow that pathway's proteins.

Parent pathway: Hormone signaling, transport, and metabolism

Steps in order:

(1) Ent-kaurene oxidase
Equation: ent-kaur-16-ene + O2 + NADPH + H+ => H2O + NADP+ + ent-kaur-16-en-19-ol
Takes place in: cytosol
Where:
  ent-kaur-16-ene = ent-kaurene
Next: step 2

(2) ent-kaur-16-en-19-ol+NADPH+H++O2->ent-kaur-16-en-19-al+NADP++H2O
Equation: ent-kaur-16-en-19-ol + NADPH + H+ + O2 => ent-kaur-16-en-19-al + NADP+ + H2O
Takes place in: cytosol
Next: step 3

(3) ent-kaur-16-en-19-al+NADPH+H++O2->ent-kaurenoate+NADP++H2O
Equation: ent-kaur-16-en-19-al + NADPH + H+ + O2 => ent-kaurenoate + NADP+ + H2O
Takes place in: cytosol
Catalyst: LOC102589573 [endoplasmic reticulum membrane], ent-kaurene oxidase activity (EC 1.14.14.86)
Where:
  ent-kaurenoate = ent-kaur-16-en-19-oic acid
Next: step 4

(4) Ent-kaurenoic acid oxidase
Equation: ent-kaurenoate + O2 + NADPH + H+ => ent-7-alpha-hydroxykaurenoate + H2O + NADP+
Takes place in: cytosol
Catalyst: LOC102603753, ent-kaurenoic acid monooxygenase activity (EC 1.14.14.107)
Where:
  ent-7-alpha-hydroxykaurenoate = ent-7alpha-hydroxykaur-16-en-19-oic acid
Next: step 5

(5) ent-7-alpha-hydroxykaurenoate+NADPH+H++O2->GA12-aldehyde+NADP++H2O
Equation: ent-7-alpha-hydroxykaurenoate + NADPH + H+ + O2 => GA12-aldehyde + NADP+ + H2O
Takes place in: cytosol
Catalyst: LOC102603753, obsolete ent-7-alpha-hydroxykaurenoate oxidase activity
Where:
  GA12-aldehyde = gibberellin A12 aldehyde
Next: step 6

(6) GA12-aldehyde+NADPH+O2->GA12+NADP++H2O
Equation: GA12-aldehyde + NADPH + H+ + O2 => GA12 + NADP+ + H2O
Takes place in: cytosol
Catalyst: LOC102603753, obsolete gibberellin 12-aldehyde oxidase activity
Where:
  GA12 = gibberellin A12

Members (2): LOC102589573, LOC102603753